Dimethylallyl diphosphate biosynthesis in Modestobacter versicolor

Class: Isoprenoid biosynthesis. Proteins placed by automatic annotation (unreviewed entries).

Sub-pathway: dimethylallyl diphosphate from (2E)-4-hydroxy-3-methylbutenyl diphosphate
Step 1 of 1: 4-hydroxy-3-methylbut-2-enyl diphosphate reductase (EC 1.17.7.4). Genes: ispH (DMO24_13915, A0A323VC27)
  dimethylallyl diphosphate + 2 oxidized [2Fe-2S]-[ferredoxin] + H2O = (2E)-4-hydroxy-3-methylbut-2-enyl diphosphate + 2 reduced [2Fe-2S]-[ferredoxin] + 2 H(+) [RHEA:24825]
  isopentenyl diphosphate + 2 oxidized [2Fe-2S]-[ferredoxin] + H2O = (2E)-4-hydroxy-3-methylbut-2-enyl diphosphate + 2 reduced [2Fe-2S]-[ferredoxin] + 2 H(+) [RHEA:24488]

Sub-pathway: dimethylallyl diphosphate from isopentenyl diphosphate
Step 1 of 1: isopentenyl-diphosphate Delta-isomerase (EC 5.3.3.2). Genes: idi (DMO24_12855, A0A323V7S1)
  isopentenyl diphosphate = dimethylallyl diphosphate [RHEA:23284]
